A KEGG organism pathway
Organism: Nocardioides renjunii (Prokaryotes > Bacteria > Actinomycetota > Nocardioides)
Derived from the reference map by orthology, which does not show that the pathway is active here.
Only part of this genome's gene assignments is listed here.

Reaction sequence 1 (genes listed for only part of it):
1. L-Aspartate => 4-Phospho-L-aspartate. Reaction R00480.
2. 4-Phospho-L-aspartate => L-Aspartate 4-semialdehyde. Reaction R02291.
3. L-Aspartate 4-semialdehyde => (2S,4S)-4-Hydroxy-2,3,4,5-tetrahydrodipicolinate. Reaction R10147.
4. (2S,4S)-4-Hydroxy-2,3,4,5-tetrahydrodipicolinate => 2,3,4,5-Tetrahydrodipicolinate. 2,3,4,5-Tetrahydrodipicolinate + NAD+ + H2O <=> (2S,4S)-4-Hydroxy-2,3,4,5-tetrahydrodipicolinate + NADH + H+ (R04198, EC 1.17.1.8). Catalysed by 4-hydroxy-tetrahydrodipicolinate reductase: dapB (SHK17_13620). Alternatively: 2,3,4,5-Tetrahydrodipicolinate + NADP+ + H2O <=> (2S,4S)-4-Hydroxy-2,3,4,5-tetrahydrodipicolinate + NADPH + H+ (R04199, EC 1.17.1.8). Catalysed by 4-hydroxy-tetrahydrodipicolinate reductase: dapB.
5. 2,3,4,5-Tetrahydrodipicolinate => N-Succinyl-2-L-amino-6-oxoheptanedioate. Succinyl-CoA + 2,3,4,5-Tetrahydrodipicolinate + H2O <=> CoA + N-Succinyl-2-L-amino-6-oxoheptanedioate (R04365, EC 2.3.1.117). Catalysed by 2,3,4,5-tetrahydropyridine-2,6-dicarboxylate N-succinyltransferase: dapD (SHK17_15880).
6. N-Succinyl-2-L-amino-6-oxoheptanedioate <=> N-Succinyl-LL-2,6-diaminoheptanedioate. Reaction R04475.
7. N-Succinyl-LL-2,6-diaminoheptanedioate => LL-2,6-Diaminoheptanedioate. N-Succinyl-LL-2,6-diaminoheptanedioate + H2O <=> Succinate + LL-2,6-Diaminoheptanedioate (R02734, EC 3.5.1.18). Catalysed by succinyl-diaminopimelate desuccinylase: dapE (SHK17_15850).
8. LL-2,6-Diaminoheptanedioate <=> meso-2,6-Diaminoheptanedioate (R02735, EC 5.1.1.7). Catalysed by diaminopimelate epimerase: dapF (SHK17_17555).
9. meso-2,6-Diaminoheptanedioate => L-Lysine. meso-2,6-Diaminoheptanedioate <=> L-Lysine + CO2 (R00451, EC 4.1.1.20). Catalysed by diaminopimelate decarboxylase: lysA (SHK17_06690), SHK17_16845.

Further reactions:
meso-2,6-Diaminoheptanedioate => UDP-N-acetylmuramoyl-L-alanyl-gamma-D-glutamyl-meso-2,6-diaminopimelate. ATP + UDP-N-acetylmuramoyl-L-alanyl-D-glutamate + meso-2,6-Diaminoheptanedioate <=> ADP + Orthophosphate + UDP-N-acetylmuramoyl-L-alanyl-gamma-D-glutamyl-meso-2,6-diaminopimelate (R02788, EC 6.3.2.13). Catalysed by UDP-N-acetylmuramoyl-L-alanyl-D-glutamate--2,6-diaminopimelate ligase: SHK17_13085.
UDP-N-acetylmuramoyl-L-alanyl-gamma-D-glutamyl-meso-2,6-diaminopimelate => UDP-N-acetylmuramoyl-L-alanyl-D-glutamyl-6-carboxy-L-lysyl-D-alanyl-D-alanine. ATP + UDP-N-acetylmuramoyl-L-alanyl-gamma-D-glutamyl-meso-2,6-diaminopimelate + D-Alanyl-D-alanine <=> ADP + Orthophosphate + UDP-N-acetylmuramoyl-L-alanyl-D-glutamyl-6-carboxy-L-lysyl-D-alanyl-D-alanine (R04617, EC 6.3.2.10). Catalysed by UDP-N-acetylmuramoyl-tripeptide--D-alanyl-D-alanine ligase: murF (SHK17_13080).

This pathway is Lysine biosynthesis - Nocardioides renjunii.
KEGG pathway nrn00300
Class: Metabolism > Amino acid metabolism

Modules complete in this genome:
Lysine biosynthesis, succinyl-DAP pathway, aspartate => lysine (M00016)
